Carbohydrate-active enzymes of one genome, by CAZy family (locus or protein name [GenBank protein]).
Glycoside Hydrolases (GH) in 53 proteins; GlycosylTransferases (GT) in 42 proteins; Carbohydrate Esterases (CE) in 5 proteins; Carbohydrate-Binding Modules (CBM) in 9 proteins

GH1
  DS732_00110 [AXO04899.1]
  DS732_13105 [AXO07225.1]
  DS732_21540 [AXO08721.1]
  DS732_20345 [AXO09825.1]
GH2
  DS732_06685 [AXO06067.1]
  DS732_13755 [AXO07344.1]
  DS732_23070 [AXO08997.1]
GH3
  DS732_10595 [AXO06776.1]
  DS732_16675 (BglX) [AXO07864.1]
GH4
  DS732_02345 [AXO05292.1]
  DS732_26810 (fragment) [AXO09654.1]
  DS732_14385 [AXO07461.1]
GH8
  DS732_25495 [AXO09434.1]
GH13
  DS732_03265 (TreC) [AXO05459.1]
  DS732_11640 [AXO06955.1]
  DS732_25775 [AXO09480.1]
  DS732_15415 [AXO07650.1]
GH23
  DS732_10955 [AXO06838.1]
  DS732_04830 [AXO05731.1]
  DS732_18920 [AXO08272.1]
  DS732_21910 [AXO08787.1]
GH23+CBM50+CBM50
  DS732_05990 [AXO05942.1]
GH24
  DS732_13375 [AXO07272.1]
GH31
  DS732_00955 [AXO05044.1]
  DS732_26385 [AXO09591.1]
GH32
  DS732_19860 [AXO08430.1]
  DS732_17945 [AXO08097.1]
GH36
  DS732_19850 [AXO08428.1]
GH37
  DS732_10975 [AXO06842.1]
  DS732_25425 [AXO09422.1]
GH38
  DS732_08600 [AXO06417.1]
GH42
  DS732_19815 [AXO08422.1]
GH53
  DS732_19810 [AXO08421.1]
GH63
  DS732_23090 [AXO09000.1]
GH65
  DS732_11675 [AXO06962.1]
GH73
  DS732_10465 (FlgJ) [AXO06750.1]
GH77
  DS732_24885 [AXO09320.1]
GH102
  DS732_20860 [AXO08608.1]
GH103
  DS732_20270 [AXO08493.1]
GH186
  DS732_10300 [AXO09744.1]
  DS732_12460 [AXO07111.1]
GHnc
  DS732_04710 [AXO05708.1]
  DS732_31290 [AXO10610.1]
  DS732_31375 [AXO10626.1]
  DS732_30670 [AXO10497.1]
  DS732_25770 [AXO09479.1]
  DS732_29585 [AXO10295.1]
  DS732_21085 [AXO08647.1]
  DS732_10545 (YceG) [AXO06766.1]
GT2
  DS732_06770 [AXO06082.1]
  DS732_10150 (PgaC) [AXO06696.1]
  DS732_10305 [AXO06719.1]
  DS732_16195 [AXO07774.1]
  DS732_16295 (WcaE) [AXO07794.1]
  DS732_26090 [AXO09536.1]
  DS732_17450 [AXO08004.1]
  DS732_25505 [AXO09435.1]
  DS732_16315 (WcaA) [AXO07798.1]
  DS732_26055 [AXO09529.1]
GT4
  DS732_16175 [AXO07770.1]
  DS732_26120 [AXO09542.1]
  DS732_16305 (WcaC) [AXO07796.1]
  DS732_16240 (WcaL) [AXO07783.1]
  DS732_16180 [AXO07771.1]
  DS732_26510 [AXO09607.1]
  DS732_16270 (WcaI) [AXO07789.1]
  DS732_16185 [AXO07772.1]
GT5
  DS732_24965 [AXO09334.1]
GT8
  DS732_26105 [AXO09539.1]
  DS732_26095 [AXO09537.1]
  DS732_26110 [AXO09540.1]
GT9
  DS732_26125 (RfaQ) [AXO09543.1]
  DS732_26080 (RfaC) [AXO09534.1]
  DS732_26075 [AXO09533.1]
GT19
  DS732_05840 [AXO05919.1]
GT20
  DS732_15255 [AXO07622.1]
GT26
  DS732_00525 [AXO04970.1]
GT28
  DS732_05355 [AXO05825.1]
GT30
  DS732_26130 [AXO09544.1]
GT35
  DS732_24960 [AXO09333.1]
  DS732_24890 [AXO09321.1]
GT51
  DS732_05670 [AXO05886.1]
  DS732_23780 [AXO09120.1]
  DS732_18720 [AXO08234.1]
  DS732_24765 [AXO09299.1]
GT56
  DS732_00515 [AXO04968.1]
GT83
  DS732_17465 [AXO08007.1]
GT119
  DS732_08110 (RodA) [AXO06330.1]
  DS732_05350 [AXO05824.1]
GT120
  DS732_00520 [AXO04969.1]
GT121
  DS732_26085 [AXO09535.1]
CE8
  DS732_08825 [AXO06452.1]
CE9
  DS732_08315 [AXO06364.1]
  DS732_23410 (NagA) [AXO09053.1]
CE11
  DS732_05385 [AXO05831.1]
CEnc
  DS732_03890 [AXO09702.1]
CBM5+CBM5+CBM5+CBM5+CBM5+GH18
  DS732_24450 [AXO09240.1]
CBM34+GH13
  DS732_06980 [AXO06120.1]
CBM48+GH13
  DS732_24975 [AXO09336.1]
  DS732_24980 [AXO09337.1]
CBM50
  DS732_20095 (LysM) [AXO08463.1]
  DS732_15055 (MepM) [AXO07585.1]
  DS732_21260 [AXO08673.1]
  DS732_20490 (NlpD) [AXO08535.1]

The entry described above is Escherichia coli cq9.